Purine synthesis in Paeniclostridium sordellii DA108
Subsystem of AGORA2 Paeniclostridium sordellii DA108, a genome-scale metabolic model of Paeniclostridium sordellii DA108, version 2.01. It holds 11 reactions and 9 genes.
Reactions are grouped by the subsystem they have in other AGORA2 strains.

reaction | equation | compartment | EC | gene rule | PMID
adenylsuccinate lyase | N6-(1,2-Dicarboxyethyl)-AMP <=> AMP + Fumarate | cytoplasm | 4.3.2.2 | Paeniclostridium_sordellii_DA108__.RAST.CDS.1568 | -
adenylosuccinate lyase | (S)-2-[5-Amino-1-(5-phospho-D-ribosyl)imidazole-4-carboxamido]succinate <=> 5-Amino-1-(5-Phospho-D-ribosyl)imidazole-4-carboxamide + Fumarate | cytoplasm | 4.3.2.2 | Paeniclostridium_sordellii_DA108__.RAST.CDS.1568 | -
Phosphoribosylaminoimidazolecarboxamide Formyltransferase | 10-Formyltetrahydrofolate + 5-Amino-1-(5-Phospho-D-ribosyl)imidazole-4-carboxamide <=> 5-Formamido-1-(5-phospho-D-ribosyl)imidazole-4-carboxamide + 5,6,7,8-Tetrahydrofolate | cytoplasm | 2.1.2.3 | Paeniclostridium_sordellii_DA108__.RAST.CDS.3278 and Paeniclostridium_sordellii_DA108__.RAST.CDS.3278 | -
IMP Cyclohydrolase | H2O + IMP <=> 5-Formamido-1-(5-phospho-D-ribosyl)imidazole-4-carboxamide | cytoplasm | 2.1.2.3, 3.5.4.10 | Paeniclostridium_sordellii_DA108__.RAST.CDS.3278 and Paeniclostridium_sordellii_DA108__.RAST.CDS.3278 | -
Glutamine Phosphoribosyldiphosphate Amidotransferase | L-glutamine + H2O + 5-Phospho-alpha-D-ribose 1-diphosphate => L-glutamate + Diphosphate + 5-Phospho-beta-D-ribosylamine | cytoplasm | 2.4.2.14 | Paeniclostridium_sordellii_DA108__.RAST.CDS.3281 | -
phosphoribosylglycinamide synthetase | ATP + Glycine + 5-Phospho-beta-D-ribosylamine => ADP + N1-(5-Phospho-D-ribosyl)glycinamide + H+ + phosphate | cytoplasm | 6.3.4.13 | Paeniclostridium_sordellii_DA108__.RAST.CDS.3277 | -
phosphoribosylglycinamide formyltransferase, irreversible | 10-Formyltetrahydrofolate + N1-(5-Phospho-D-ribosyl)glycinamide => N2-Formyl-N1-(5-phospho-D-ribosyl)glycinamide + H+ + 5,6,7,8-Tetrahydrofolate | cytoplasm | 2.1.2.2 | Paeniclostridium_sordellii_DA108__.RAST.CDS.3279 | -
Phosphoribosylformylglycinamidine Synthase | ATP + N2-Formyl-N1-(5-phospho-D-ribosyl)glycinamide + L-glutamine + H2O => ADP + 2-(Formamido)-N1-(5-phospho-D-ribosyl)acetamidine + L-glutamate + H+ + phosphate | cytoplasm | 6.3.5.3 | Paeniclostridium_sordellii_DA108__.RAST.CDS.3276 and unknown gene and Paeniclostridium_sordellii_DA108__.RAST.CDS.3276 | -
phosphoribosylaminoimidazole synthase | ATP + 2-(Formamido)-N1-(5-phospho-D-ribosyl)acetamidine => ADP + 5-amino-1-(5-phospho-D-ribosyl)imidazole + 2 H+ + phosphate | cytoplasm | 6.3.3.1 | Paeniclostridium_sordellii_DA108__.RAST.CDS.3280 | -
Phosphoribosylaminoimidazole carboxylase | 5-amino-1-(5-phospho-D-ribosyl)imidazole + ATP + Bicarbonate => 5-amino-1-(5-phospho-D-ribosyl)imidazole-4-carboxylate + ADP + H+ + phosphate | cytoplasm | 4.1.1.21 | Paeniclostridium_sordellii_DA108__.RAST.CDS.3283 and unknown gene | -
phosphoribosylaminoimidazolesuccinocarboxamide synthase | 5-amino-1-(5-phospho-D-ribosyl)imidazole-4-carboxylate + L-aspartate + ATP => (S)-2-[5-Amino-1-(5-phospho-D-ribosyl)imidazole-4-carboxamido]succinate + ADP + H+ + phosphate | cytoplasm | 6.3.2.6 | Paeniclostridium_sordellii_DA108__.RAST.CDS.3282 | -